A KEGG organism pathway
Organism: Lentilactobacillus curieae (Prokaryotes > Bacteria > Bacilli > Lentilactobacillus)
Projected from a reference pathway through KEGG orthologs, so not all of it need apply to this organism.

[Reaction sequence 1]
1) L-Aspartate => 4-Phospho-L-aspartate. ATP + L-Aspartate <=> ADP + 4-Phospho-L-aspartate (R00480, EC 2.7.2.4). Catalysed by aspartate kinase: PL11_004285, PL11_005260.
2) 4-Phospho-L-aspartate => L-Aspartate 4-semialdehyde. L-Aspartate 4-semialdehyde + Orthophosphate + NADP+ <=> 4-Phospho-L-aspartate + NADPH + H+ (R02291, EC 1.2.1.11). Catalysed by aspartate-semialdehyde dehydrogenase: PL11_005295.
3) L-Aspartate 4-semialdehyde <=> L-Homoserine. L-Homoserine + NAD+ <=> L-Aspartate 4-semialdehyde + NADH + H+ (R01773, EC 1.1.1.3). Catalysed by homoserine dehydrogenase: PL11_004280. Alternatively: L-Homoserine + NADP+ <=> L-Aspartate 4-semialdehyde + NADPH + H+ (R01775, EC 1.1.1.3). Catalysed by homoserine dehydrogenase: PL11_004280.
4) L-Homoserine => O-Phospho-L-homoserine. ATP + L-Homoserine <=> ADP + O-Phospho-L-homoserine (R01771, EC 2.7.1.39). Catalysed by homoserine kinase: PL11_004270, PL11_007440.
5) O-Phospho-L-homoserine => L-Threonine. O-Phospho-L-homoserine + H2O <=> L-Threonine + Orthophosphate (R01466, EC 4.2.3.1). Catalysed by threonine synthase: PL11_004275.

[Reaction sequence 2 (genes listed for only part of it)]
1) 3-Phospho-D-glycerate <=> 3-Phosphonooxypyruvate. 3-Phospho-D-glycerate + NAD+ <=> 3-Phosphonooxypyruvate + NADH + H+ (R01513, EC 1.1.1.95). Catalysed by D-3-phosphoglycerate dehydrogenase / 2-oxoglutarate reductase: PL11_001220, PL11_003665.
2) 3-Phosphonooxypyruvate <=> O-Phospho-L-serine. O-Phospho-L-serine + 2-Oxoglutarate <=> 3-Phosphonooxypyruvate + L-Glutamate (R04173, EC 2.6.1.52). Catalysed by phosphoserine aminotransferase: PL11_003660.
3) O-Phospho-L-serine => L-Serine. Reaction R00582. No gene is listed for this step.

[Further reactions]
* Glycine <=> L-Serine. 5,10-Methylenetetrahydrofolate + Glycine + H2O <=> Tetrahydrofolate + L-Serine (R00945, EC 2.1.2.1). Catalysed by glycine hydroxymethyltransferase: glyA (PL11_010140).
* Dihydrolipoylprotein => Lipoylprotein. Dihydrolipoylprotein + NAD+ <=> Lipoylprotein + NADH + H+ (R03815, EC 1.8.1.4). Catalysed by dihydrolipoyl dehydrogenase: PL11_000595.
* L-Serine => L-Tryptophan. L-Serine + Indoleglycerol phosphate <=> L-Tryptophan + D-Glyceraldehyde 3-phosphate + H2O (R02722, EC 4.2.1.20). Catalysed by tryptophan synthase alpha chain: PL11_004500; tryptophan synthase beta chain: PL11_004505.
* D-Glycerate <=> Hydroxypyruvate. D-Glycerate + NAD+ <=> Hydroxypyruvate + NADH + H+ (R01388, EC 1.1.1.29). Catalysed by glycerate dehydrogenase: PL11_005745.
* D-Glycerate => 2-Phospho-D-glycerate. D-Glycerate + ATP <=> 2-Phospho-D-glycerate + ADP (R08572, EC 2.7.1.165). Catalysed by glycerate 2-kinase: PL11_001635.
* 2-Phospho-D-glycerate <=> 3-Phospho-D-glycerate (R01518, EC 5.4.2.11). Catalysed by 2,3-bisphosphoglycerate-dependent phosphoglycerate mutase: gpmA (PL11_001575), PL11_007575.

[Other genes on the map]
* PL11_005010: glycine cleavage system protein H [K02437]

The pathway described above: Glycine, serine and threonine metabolism - Lentilactobacillus curieae
KEGG pathway lcu00260
Class: Metabolism > Amino acid metabolism

[Modules complete in this genome]
* Threonine biosynthesis, aspartate => homoserine => threonine (M00018)
